EMBL GEMs Methyloversatilis discipulorum FAM1: PHAs Metabolism
Organism: Methyloversatilis discipulorum FAM1
24 reactions and 2 genes.
The model file names no subsystems; reactions are grouped by the subsystem or pathway that their identifiers have in BiGG, VMH, KEGG or MetaCyc, so a group may be only a fragment of its pathway.

- (R)-3-Hydroxydecanoyl-[acyl-carrier protein] + CoA <=> Acyl carrier protein + (R)-Hydroxydecanoyl-CoA in the cytosol. 3 Hydroxyacyl ACPCoA Transacylase, no gene assigned.
- (R)-3-Hydroxydodecanoyl-[acyl-carrier protein] + CoA <=> Acyl carrier protein + (R)-3-Hydroxydodecanoyl-CoA in the cytosol. 3 Hydroxyacyl ACPCoA Transacylase, no gene assigned.
- (R)-3-Hydroxytetradecanoyl-[acyl-carrier protein] + CoA <=> Acyl carrier protein + (R)-3-hydroxytetradecanoyl-coa in the cytosol. 3 Hydroxyacyl ACPCoA Transacylase, no gene assigned.
- (R)-3-Hydroxyhexanoyl-[acyl-carrier protein] + CoA <=> Acyl carrier protein + (R)-Hydroxyhexanoyl-CoA in the cytosol. 3 Hydroxyacyl ACPCoA Transacylase, no gene assigned.
- (R)-3-Hydroxyoctanoyl-[acyl-carrier protein] + CoA <=> Acyl carrier protein + (R)-Hydroxyoctanoyl-CoA in the cytosol. 3 Hydroxyacyl ACPCoA Transacylase, no gene assigned.
- (R)-Hydroxyoctanoyl-CoA + Medium-chain length Polyhydroxyalkanoate growing. => CoA + C8:0-Medium-chain length Polyhydroxyalkanoate. in the cytosol. PHAPC80, encoded by METFAM1_RS0119995.
- CoA + C8:0-Medium-chain length Polyhydroxyalkanoate. => (R)-Hydroxyoctanoyl-CoA + Medium-chain length Polyhydroxyalkanoate growing. in the cytosol. DPHAPC80, no gene assigned.
- 3-Oxooctanoyl-CoA + H+ + NADPH <=> NADP+ + (R)-Hydroxyoctanoyl-CoA in the cytosol. 3R  3 Hydroxyacyl CoANADP oxidoreductase (EC 1.1.1.36), encoded by WP_088178174.1.
- (R)-Hydroxydecanoyl-CoA + Medium-chain length Polyhydroxyalkanoate growing. => CoA + C10:0-Medium-chain length Polyhydroxyalkanoate. in the cytosol. PHAPC100, encoded by METFAM1_RS0119995.
- CoA + C10:0-Medium-chain length Polyhydroxyalkanoate. => (R)-Hydroxydecanoyl-CoA + Medium-chain length Polyhydroxyalkanoate growing. in the cytosol. DPHAPC100, no gene assigned.
- 3-Oxodecanoyl-CoA + H+ + NADPH <=> NADP+ + (R)-Hydroxydecanoyl-CoA in the cytosol. 3R  3 Hydroxyacyl CoANADP oxidoreductase (EC 1.1.1.36), encoded by WP_088178174.1.
- (R)-3-Hydroxydodecanoyl-CoA + Medium-chain length Polyhydroxyalkanoate growing. => CoA + C12:0-Medium-chain length Polyhydroxyalkanoate. in the cytosol. PHAPC120, encoded by METFAM1_RS0119995.
- CoA + C12:0-Medium-chain length Polyhydroxyalkanoate. => (R)-3-Hydroxydodecanoyl-CoA + Medium-chain length Polyhydroxyalkanoate growing. in the cytosol. DPHAPC120, no gene assigned.
- 3-Oxododecanoyl-CoA + H+ + NADPH <=> NADP+ + (R)-3-Hydroxydodecanoyl-CoA in the cytosol. R  Hydroxyacyl CoANADP oxidoreductase, encoded by WP_088178174.1.
- (R)-Hydroxydodecanoyl-5-en-CoA + Medium-chain length Polyhydroxyalkanoate growing. => CoA + C12:1-Medium-chain length Polyhydroxyalkanoate. in the cytosol. PHAPC121, encoded by METFAM1_RS0119995.
- CoA + C12:1-Medium-chain length Polyhydroxyalkanoate. => (R)-Hydroxydodecanoyl-5-en-CoA + Medium-chain length Polyhydroxyalkanoate growing. in the cytosol. DPHAPC121, no gene assigned.
- (R)-3-hydroxytetradecanoyl-coa + Medium-chain length Polyhydroxyalkanoate growing. => CoA + C14:0-Medium-chain length Polyhydroxyalkanoate. in the cytosol. PHAPC140, encoded by METFAM1_RS0119995.
- CoA + C14:0-Medium-chain length Polyhydroxyalkanoate. => (R)-3-hydroxytetradecanoyl-coa + Medium-chain length Polyhydroxyalkanoate growing. in the cytosol. DPHAPC140, no gene assigned.
- 3-Oxotetradecanoyl-CoA + H+ + NADPH <=> NADP+ + (R)-3-hydroxytetradecanoyl-coa in the cytosol. 3R  3 Hydroxyacyl CoANADP oxidoreductase (EC 1.1.1.36), encoded by WP_088178174.1.
- (R)-3-hydroxy-cis-myristol-7-eoyl-CoA + Medium-chain length Polyhydroxyalkanoate growing. => CoA + C14:1-Medium-chain length Polyhydroxyalkanoate. in the cytosol. PHAPC141, encoded by METFAM1_RS0119995.
- CoA + C14:1-Medium-chain length Polyhydroxyalkanoate. => (R)-3-hydroxy-cis-myristol-7-eoyl-CoA + Medium-chain length Polyhydroxyalkanoate growing. in the cytosol. DPHAPC141, no gene assigned.
- (R)-Hydroxyhexanoyl-CoA + Medium-chain length Polyhydroxyalkanoate growing. => CoA + C6:0-Medium-chain length Polyhydroxyalkanoate in the cytosol. PHAPC60, encoded by METFAM1_RS0119995.
- CoA + C6:0-Medium-chain length Polyhydroxyalkanoate => (R)-Hydroxyhexanoyl-CoA + Medium-chain length Polyhydroxyalkanoate growing. in the cytosol. DPHAPC60, no gene assigned.
- 3-Oxohexanoyl-CoA + H+ + NADPH <=> NADP+ + (R)-Hydroxyhexanoyl-CoA in the cytosol. 3R  3 Hydroxyacyl CoANADP oxidoreductase (EC 1.1.1.36), encoded by WP_088178174.1.